One subsystem of Zymoseptoria_brevis_gca_000966595.ASM96659v1-M-810.5470989025257 (icakin/zt-temperature-prothioconazole), a genome-scale metabolic model of Zymoseptoria brevis: 3 reactions and 3 genes.
The model file names no subsystems; reactions are grouped by the subsystem or pathway that their identifiers have in BiGG, VMH, KEGG or MetaCyc, so a group may be only a fragment of its pathway.

reaction | equation | compartment | EC | gene rule | PMID
D-Fructose 6-phosphate:D-glyceraldehyde-3-phosphate glycolaldehyde transferase (2.2.1.1) | D-erythrose 4-phosphate(2-) + D-xylulose 5-phosphate <=> beta-D-fructofuranose 6-phosphate(2-) + D-glyceraldehyde 3-phosphate(2-) | cytosol | 2.2.1.1 | KJX96608 | -
sedoheptulose 1.7-bisphosphate D-glyceraldehyde-3-phosphate-lyase (4.1.2.13) | glycerone phosphate + D-erythrose 4-phosphate(2-) <=> sedoheptulose 1,7-bisphosphate(4-) | cytosol | 4.1.2.13 | KJY01647 | -
Sedoheptulose 1.7-bisphosphate 1-phosphohydrolase (3.1.3.11|3.1.3.37) | H2O + sedoheptulose 1,7-bisphosphate(4-) => phosphate + sedoheptulose 7-phosphate(2-) | cytosol | 3.1.3.11, 3.1.3.37 | KJX93950 | -

Genes: KJX96608, KJX93950, KJY01647

Subsystem: Carbon fixation in photosynthetic organisms